DNA replication - Candidatus Thioglobus sp. NP1
KEGG pathway thin03030
Organism: Candidatus Thioglobus sp. NP1 (Prokaryotes > Bacteria > other Gammaproteobacteria > Thioglobus)
Projected from a reference pathway through KEGG orthologs, so not all of it need apply to this organism.
Class: Genetic Information Processing > Replication and repair

A complex network of interacting proteins and enzymes is required for DNA replication. Generally, DNA replication follows a multistep enzymatic pathway. At the DNA replication fork, a DNA helicase (DnaB or MCM complex) precedes the DNA synthetic machinery and unwinds the duplex parental DNA in cooperation with the SSB or RPA. On the leading strand, replication occurs continuously in a 5 to 3 direction, whereas on the lagging strand, DNA replication occurs discontinuously by synthesis and joining of short Okazaki fragments. In prokaryotes, the leading strand replication apparatus consists of a DNA polymerase (pol III core), a sliding clamp (beta), and a clamp loader (gamma delta complex). The DNA primase (DnaG) is needed to form RNA primers. Normally, during replication of the lagging-strand DNA template, an RNA primer is removed either by an RNase H or by the 5 to 3 exonuclease activity of DNA pol I, and the DNA ligase joins the Okazaki fragments. In eukaryotes, three DNA polymerases (alpha, delta, and epsilon) have been identified. DNA primase forms a permanent complex with DNA polymerase alpha. PCNA and RFC function as a clamp and a clamp loader. FEN 1 and RNase H1 remove the RNA from the Okazaki fragments and DNA ligase I joins the DNA.

Genes:
- CRN91_07150: DNA polymerase III subunit epsilon [K02342; EC 2.7.7.7]
- CRN91_07830: DNA polymerase III subunit alpha [K02337; EC 2.7.7.7]
- CRN91_06495: DNA polymerase III subunit gamma/tau [K02343; EC 2.7.7.7]
- CRN91_08370: DNA polymerase III subunit delta' [K02341; EC 2.7.7.7]
- holA (CRN91_00375): DNA polymerase III subunit delta [K02340; EC 2.7.7.7]
- CRN91_01385: DNA polymerase III subunit beta [K02338; EC 2.7.7.7]
- CRN91_04350: replicative DNA helicase [K02314; EC 5.6.2.3]
- CRN91_07960: DNA primase [K02316; EC 2.7.7.101]
- CRN91_05910: Single-stranded DNA-binding protein [K03111]
- CRN91_07310: ribonuclease HI [K03469; EC 3.1.26.4]
- CRN91_01720: ribonuclease HII [K03470; EC 3.1.26.4]
- CRN91_02175: DNA polymerase I [K02335; EC 2.7.7.7]
- CRN91_07995: DNA ligase [K01972; EC 6.5.1.2]
